Path2Models BMID000000140689: genome-scale metabolic model of Uncultured termite group 1 bacterium phylotype Rs-D17
Generated automatically from KEGG and MetaCyc with the SuBliMinaL Toolbox for the Path2Models project (PMID 24180668). The file also holds 974 placeholder transport steps without genes, one for each metabolite, which are not listed.

The model has 889 reactions, 1888 metabolites and 582 genes. Metabolites by compartment: intracellular 928, extracellular 927, biomass 33.
The model assigns no subsystems; reactions are grouped by the KEGG pathway of their KEGG reaction, so a group may be only a fragment of its pathway. Arrows are two-way because the pipeline did not curate directions.

Subsystems (reactions, genes):
- Reactions with no subsystem: 315, 145
- Purine metabolism: 73, 58
- Pyrimidine metabolism: 58, 51
- Phenylalanine, tyrosine and tryptophan biosynthesis: 31, 39
- Glycolysis / Gluconeogenesis: 29, 39
- Pyruvate metabolism: 28, 42
- Fatty acid biosynthesis: 28, 12
- Valine, leucine and isoleucine biosynthesis: 25, 19
- Aminoacyl-tRNA biosynthesis: 25, 45
- One carbon pool by folate: 21, 16
- Arginine and proline metabolism: 20, 25
- Carbon fixation in photosynthetic organisms: 18, 23
- Pantothenate and CoA biosynthesis: 18, 27
- Citrate cycle (TCA cycle): 17, 21
- Alanine, aspartate and glutamate metabolism: 17, 23
- Nicotinate and nicotinamide metabolism: 17, 15
- Pentose phosphate pathway: 16, 22
- Glycine, serine and threonine metabolism: 16, 25
- Terpenoid backbone biosynthesis: 16, 19
- Folate biosynthesis: 16, 9
- Cysteine and methionine metabolism: 15, 17
- Methane metabolism: 14, 27
- Amino sugar and nucleotide sugar metabolism: 14, 17
- Carbon fixation pathways in prokaryotes: 14, 34
- Lysine biosynthesis: 14, 19
- Biotin metabolism: 14, 13
- Glycerophospholipid metabolism: 13, 20
- Peptidoglycan biosynthesis: 13, 18
- Fructose and mannose metabolism: 11, 15
- Valine, leucine and isoleucine degradation: 10, 11
- Histidine metabolism: 10, 19
- Glyoxylate and dicarboxylate metabolism: 9, 8
- Riboflavin metabolism: 9, 7
- Vitamin B6 metabolism: 9, 7
- Thiamine metabolism: 8, 10
- Porphyrin and chlorophyll metabolism: 8, 6
- Butanoate metabolism: 6, 14
- D-Glutamine and D-glutamate metabolism: 6, 11
- Inositol phosphate metabolism: 5, 4
- Pentose and glucuronate interconversions: 5, 5
- Nitrogen metabolism: 5, 3
- Phenylalanine metabolism: 5, 6
- Biosynthesis of unsaturated fatty acids: 4, 5
- C5-Branched dibasic acid metabolism: 4, 7
- Tyrosine metabolism: 4, 4
- Selenocompound metabolism: 4, 3
- Propanoate metabolism: 4, 11
- Lipoic acid metabolism: 4, 2
- Galactose metabolism: 4, 1
- Glucosinolate biosynthesis: 3, 2
- Tropane, piperidine and pyridine alkaloid biosynthesis: 3, 4
- Taurine and hypotaurine metabolism: 3, 6
- Glycerolipid metabolism: 3, 6
- Starch and sucrose metabolism: 2, 3
- Novobiocin biosynthesis: 2, 4
- Isoquinoline alkaloid biosynthesis: 2, 3
- beta-Alanine metabolism: 2, 3
- D-Alanine metabolism: 2, 4
- Streptomycin biosynthesis: 2, 2
- Chloroalkane and chloroalkene degradation: 2, 1
- Naphthalene degradation: 2, 1
- Cyanoamino acid metabolism: 1, 3
- Ubiquinone and other terpenoid-quinone biosynthesis: 1, 3
- Benzoxazinoid biosynthesis: 1, 3
- Benzoate degradation: 1, 2
- Dioxin degradation: 1, 2
- Xylene degradation: 1, 2
- Tetracycline biosynthesis: 1, 5
- Aflatoxin biosynthesis: 1, 5
- Zeatin biosynthesis: 1, 1
- Lipopolysaccharide biosynthesis: 1, 2
- Biosynthesis of ansamycins: 1, 2
- Nitrotoluene degradation: 1, 4
- Tryptophan metabolism: 1, 0
- Lysine degradation: 1, 1

Biomass reaction BIOMASS_REACTION: glycine + L-tyrosine zwitterion + L-aspartate(1-) + L-lysinium(1+) + L-threonine zwitterion + L-isoleucine zwitterion + L-leucine zwitterion + L-valine zwitterion + L-argininium(1+) + L-asparagine zwitterion + glutamate(1-) + L-glutamine zwitterion + L-proline + L-histidine zwitterion + L-alanine zwitterion + L-serine + L-cysteine zwitterion + L-methionine zwitterion + L-phenylalanine + L-tryptophan zwitterion + AMP + GMP(3-) + CMP + UMP(2-) + dAMP + dGMP(2-) + dCMP(2-) + dTMP + glycogen + ATP => ADP + phosphate + biomass